# RNA processing > organelle machinery > post-transcriptional gene expression regulation > plastidial mRNA processing factor (SOT5)

Organism: Oryza brachyantha
Source: MapMan bin assignment (PLAZA 5.0)

Genes assigned to this bin (1):
- LOC102718233 (pentatricopeptide repeat-containing protein At1g30610, chloroplastic)

Identifier: 16.11.5.10
Parent bin: RNA processing > organelle machinery > post-transcriptional gene expression regulation
